L-methionine biosynthesis via salvage pathway in Saltatorellus ferox

Class: Amino-acid biosynthesis. Proteins placed by automatic annotation (unreviewed entries).

Sub-pathway: S-methyl-5-thio-alpha-D-ribose 1-phosphate from S-methyl-5'-thioadenosine (phosphorylase route)
Step 1 of 1: S-methyl-5'-thioadenosine phosphorylase (EC 2.4.2.28). Genes: mtnP (Poly30_17700, A0A518EQA4)
  S-methyl-5'-thioadenosine + phosphate = 5-(methylsulfanyl)-alpha-D-ribose 1-phosphate + adenine [RHEA:11852]

Sub-pathway: L-methionine from S-methyl-5-thio-alpha-D-ribose 1-phosphate
Step 1 of 6: S-methyl-5-thioribose-1-phosphate isomerase (EC 5.3.1.23). Genes: mtnA (Poly30_29220, A0A518ETI9)
  5-(methylsulfanyl)-alpha-D-ribose 1-phosphate = 5-(methylsulfanyl)-D-ribulose 1-phosphate [RHEA:19989]
